KDO(2)-lipid A biosynthesis in Halomonas fontilapidosi

Class: Glycolipid biosynthesis. Proteins placed by automatic annotation (unreviewed entries).

Sub-pathway: KDO(2)-lipid A from CMP-3-deoxy-D-manno-octulosonate and lipid IV(A)
Step 3 of 4: Kdo2-lipid IVA acyltransferase (EC 2.3.1.241). Genes: lpxL (FHR95_002843, A0A7W5DLT3)
  an alpha-Kdo-(2->4)-alpha-Kdo-(2->6)-lipid IVA + a fatty acyl-[ACP] = an alpha-Kdo-(2->4)-alpha-Kdo-(2->6)-(acyl)-lipid IVA + holo-[ACP] [RHEA:69396]

Not placed at a step:
Other members. Genes: acpP (FHR95_000995, A0A7W5GYG0)
